Rubisco shunt

Organism: Quercus suber
Source: CorkoakCyc enzyme list, placed on PMN pathways by enzyme name (computationally predicted pathway/genome database)

Identifier: PWY-5723
Pathway class: Generation of Precursor Metabolites and Energy
Linked pathways: pyruvate -> pyruvate decarboxylation to acetyl CoA
Evidence in the reference record: computational

Summary (from the reference record of this pathway):
Oil is a major carbon reserve in most plant seeds. Conversion of carbohydrates to oil is generally achieved by glycolysis I (from glucose 6-phosphate) and glycolysis IV (plant cytosol). Pyruvate, the end product of glycolysis, is further decarboxylated to acetyl-CoA, the precursor for fatty acid and oil biosynthesis. However, in the process, one-third of carbon is lost as CO2. An elegant experiment recently reported by Schwender et. al.[PMID 15592419], illustrated the existence of a Rubisco shunt. Comparing to glycolysis, the Rubisco shunt results in an increase of carbon conversion efficiency, yielding 20% more acetyl-CoA with 40% less carbon loss. They further showed that in oilseed rape, the Rubisco shunt is responsible for the production of 37% -75% of phosphoglycerate in the developing embryo. There are three stages in the Rubisco shunt. Stage I is composed of the non-oxidative pentose phosphate pathway (in reverse direction of what is shown in pentose phosphate pathway (non-oxidative branch)), where a series re-arrangement of carbon skeleton converts the six-carbon sugar fructose-6-phosphate to the five-carbon sugar ribulose-5-phosphate. Ribulose-5-phosphate is further converted to ribulose-1,5-bisphosphate. The net change is: 5 fructose-6-phosphate = 6 ribulose-1,5-bisphosphate Stage II is catalyzed by the carboxylase activity of Rubisco, which fixes one molecule CO2 with one molecule ribulose-1,5-bisphosphate yielding two molecules three-carbon phosphoglycerate. The net change is: 6 ribulose-1,5-bisphosphate + 6 CO2 = 12 phosphoglycerate In stage III, phosphoglycerate is converted to pyruvate via the later steps of glycolysis. Pyruvate is further metabolized to acetyl-CoA which fuels fatty acid biosynthesis (fatty acid biosynthesis initiation I and seed oil (diacylglycerol and triacylglycerol biosynthesis) accumulation. The net change is: 12 phosphoglycerate = 12 acetyl-CoA + 12 CO2 Overall, the net carbon stoichiometry via Rubisco shunt is: 5 fructose-6-phosphate = 12 acetyl-CoA + 6 CO2 Comparing to glycolysis: 5 fructose-6-phosphate = 10 acetyl-CoA + 10 CO2 Thus Rubisco shunt allows the conversion of carbohydrate into 20% more acetyl-CoA than glycolysis, and has 40% less carbon loss as CO2. Note that there is no active Calvin-Benson-Bassham cycle following the Rubisco step in developing seeds. This allows the continuation of Rubisco shunt to stage III. The whole pathway is located in the plastid.

Reactions in order:
1. β-D-fructofuranose 6-phosphate + D-glyceraldehyde 3-phosphate <=> D-erythrose 4-phosphate + D-xylulose 5-phosphate (EC 2.2.1.1; 2TRANSKETO-RXN)
   enzyme: transketolase, encoded by LOC112025115, LOC112000499, LOC111988438, LOC111988462, LOC111989049
2. β-D-fructofuranose 6-phosphate + D-erythrose 4-phosphate <=> D-sedoheptulose 7-phosphate + D-glyceraldehyde 3-phosphate (EC 2.2.1.2; TRANSALDOL-RXN)
   enzyme: transaldolase, encoded by LOC112020340, LOC112025932, LOC112026754, LOC112029242, LOC111998227, LOC111985018, LOC111988438, LOC111988462
3. D-sedoheptulose 7-phosphate + D-glyceraldehyde 3-phosphate <=> D-ribose 5-phosphate + D-xylulose 5-phosphate (EC 2.2.1.1; 1TRANSKETO-RXN)
   enzyme: transketolase, encoded by LOC112025115, LOC112000499, LOC111988438, LOC111988462, LOC111989049
4. D-ribose 5-phosphate <=> D-ribulose 5-phosphate (EC 5.3.1.6; RIB5PISOM-RXN)
   enzyme: ribose-5-phosphate isomerase, encoded by LOC112016630, LOC112007354, LOC112026306, LOC112027347, LOC111995370, LOC111983963, LOC112011527, LOC111997923, LOC111984722
5. D-xylulose 5-phosphate <=> D-ribulose 5-phosphate (EC 5.1.3.1; RIBULP3EPIM-RXN)
   enzyme: ribulose-phosphate 3-epimerase, encoded by LOC111991947, LOC112021772, LOC112022503, LOC111986402, LOC111986414
   follows step 3
6. D-ribulose 5-phosphate + ATP => H+ + D-ribulose-1,5-bisphosphate + ADP (EC 2.7.1.19; PHOSPHORIBULOKINASE-RXN)
   enzyme: phosphoribulokinase, encoded by LOC112037356, LOC112037384
   follows step 4
7. D-ribulose-1,5-bisphosphate + CO2 + H2O => 2 3-phospho-D-glycerate + 2 H+ (EC 4.1.1.39; RIBULOSE-BISPHOSPHATE-CARBOXYLASE-RXN)
   enzyme: ribulose bisphosphate carboxylase, encoded by LOC112025335, LOC112027225
8. 3-phospho-D-glycerate <=> 2-phospho-D-glycerate (EC 5.4.2.12; 3PGAREARR-RXN)
   enzyme: 2,3-bisphosphoglycerate-independent phosphoglycerate mutase, encoded by LOC112003262, LOC112003361, LOC112003698, LOC112033113, LOC112013656, LOC112038391
9. 2-phospho-D-glycerate <=> phosphoenolpyruvate + H2O (EC 4.2.1.11; 2PGADEHYDRAT-RXN)
   enzyme: enolase, encoded by LOC111989312, LOC112002747, LOC112017877, LOC111993240, LOC112026509, LOC112012129, LOC111987605, LOC112039690
   follows step 7
10. H+ + phosphoenolpyruvate + ADP => pyruvate + ATP (EC 2.7.1.40; PEPDEPHOS-RXN)
   enzyme: pyruvate kinase, encoded by LOC111990374, LOC112004049, LOC112005464, LOC112021151, LOC112024903, LOC112025403, LOC112032029, LOC111998943, LOC111987387, LOC112015364, LOC112039681, LOC111988692
   follows step 7

Genes (55): LOC112025115, LOC112000499, LOC111988438, LOC111988462, LOC111989049, LOC112020340, LOC112025932, LOC112026754, LOC112029242, LOC111998227, LOC111985018, LOC112016630, LOC112007354, LOC112026306, LOC112027347, LOC111995370, LOC111983963, LOC112011527, LOC111997923, LOC111984722, LOC111991947, LOC112021772, LOC112022503, LOC111986402, LOC111986414, LOC112037356, LOC112037384, LOC112025335, LOC112027225, LOC112003262, LOC112003361, LOC112003698, LOC112033113, LOC112013656, LOC112038391, LOC111989312, LOC112002747, LOC112017877, LOC111993240, LOC112026509, LOC112012129, LOC111987605, LOC112039690, LOC111990374, LOC112004049, LOC112005464, LOC112021151, LOC112024903, LOC112025403, LOC112032029, LOC111998943, LOC111987387, LOC112015364, LOC112039681, LOC111988692
